Organism: Tarenaya hassleriana
Source: MapMan bin assignment (PLAZA 5.0)

Genes assigned to this bin (1):
- THA.LOC104806234

MapMan bin: Protein modification > targeting peptide maturation > endomembrane system > site-2 protease (S2P)
Identifier: 18.11.1.3
Parent bin: Protein modification > targeting peptide maturation > endomembrane system
